# beta-Lactam resistance - Runella rosea
KEGG pathway run01501
Organism: Runella rosea (Prokaryotes > Bacteria > Bacteroidota > Runella)
Genes are placed on KEGG's reference pathway by orthology. The organism may not use every step.
Class: Human Diseases > Drug resistance: antimicrobial

The beta-lactam antibiotics are the most widely used group of antibiotics, which exert their effect by interfering with the structural crosslinking of peptidoglycans in bacterial cell walls. Over the past decades, a rapid increase in the number of beta-lactam-resistant clinical isolates is observed. Bacterial resistance to beta-lactam antibiotics can be achieved by any of the following strategies: producing inactivating enzymes called beta-lactamases, altering the beta-lactam targets of penicillin-binding proteins (PBPs), reducing transport of beta-lactams into the periplasmic space via changes in porins, and using the mechanisms for exclusion of beta-lactams by way of efflux pumps. Resistance may result from intrinsic properties of organisms, through gene mutations, and through plasmid- and transposon-specified genes.

Interactions and regulation (reference wiring, genes placed by orthology):
  DR864_18950 [nagZ]/DR864_22820 [nagZ] indirectly inhibits DR864_07425 [blaI] group (DR864_07425 [blaI], DR864_07750 [blaI], DR864_13675 [blaI], DR864_23840 [blaI]).
  DR864_07425 [blaI] group represses expression of bla.
  DR864_07375 [acrR] represses expression of DR864_03060 [acrA] group (DR864_03060 [acrA], DR864_04810 [acrA], DR864_09320 [acrA], DR864_10895 [acrA], DR864_11705 [acrA], DR864_13610 [acrA], DR864_17865 [acrA], DR864_21980 [acrA], DR864_25550 [acrA]), DR864_03065 [acrB] group (DR864_03065 [acrB], DR864_04815 [acrB], DR864_09290 [acrB], DR864_10900 [acrB], DR864_11710 [acrB], DR864_13615 [acrB], DR864_17870 [acrB], DR864_21985 [acrB], DR864_25555 [acrB]) and DR864_11715 [oprM]/DR864_17875 [oprM].
  bla inhibits beta-Lactam antibiotics.
  beta-Lactam antibiotics inhibits DR864_02730 [mrcA]/DR864_05320 [mrcA], DR864_00715 [mrdA], DR864_08610 [ftsI] and the complex of DR864_03065 [acrB] group + DR864_03060 [acrA] group + DR864_02540 [tolC] group (DR864_02540 [tolC], DR864_03055 [tolC], DR864_04820 [tolC], DR864_09350 [tolC], DR864_10255 [tolC], DR864_10890 [tolC], DR864_13605 [tolC], DR864_13980 [tolC], DR864_14900 [tolC], DR864_17010 [tolC], DR864_18915 [tolC], DR864_19530 [tolC], DR864_21990 [tolC], DR864_11715 [oprM], DR864_17875 [oprM]).
  beta-Lactam antibiotics activates DR864_07420 [blaR1] group (DR864_07420 [blaR1], DR864_07755 [blaR1], DR864_13670 [blaR1], DR864_23845 [blaR1]).
  DR864_07420 [blaR1] group inhibits DR864_07425 [blaI] group.

Genes:
  DR864_18950: glycoside hydrolase [K01207; EC 3.2.1.52]
  DR864_22820: serine hydrolase [K01207; EC 3.2.1.52]
  DR864_07420: hypothetical protein [K02172]
  DR864_07755: hypothetical protein [K02172]
  DR864_13670: hypothetical protein [K02172]
  DR864_23845: hypothetical protein [K02172]
  DR864_07425: BlaI/MecI/CopY family transcriptional regulator [K02171]
  DR864_07750: BlaI/MecI/CopY family transcriptional regulator [K02171]
  DR864_13675: BlaI/MecI/CopY family transcriptional regulator [K02171]
  DR864_23840: BlaI/MecI/CopY family transcriptional regulator [K02171]
  bla (DR864_03235): class A beta-lactamase, subclass A2 [K17836; EC 3.5.2.6]
  bla (DR864_05115): class A beta-lactamase, subclass A2 [K17836; EC 3.5.2.6]
  bla (DR864_09865): class A beta-lactamase, subclass A2 [K17836; EC 3.5.2.6]
  DR864_07375: TetR/AcrR family transcriptional regulator [K18136]
  DR864_03060: efflux transporter periplasmic adaptor subunit [K03585]
  DR864_04810: efflux RND transporter periplasmic adaptor subunit [K03585]
  DR864_09320: hypothetical protein [K03585]
  DR864_10895: efflux RND transporter periplasmic adaptor subunit [K03585]
  DR864_11705: efflux transporter periplasmic adaptor subunit [K03585]
  DR864_13610: efflux RND transporter periplasmic adaptor subunit [K03585]
  DR864_17865: efflux RND transporter periplasmic adaptor subunit [K03585]
  DR864_21980: efflux transporter periplasmic adaptor subunit [K03585]
  DR864_25550: efflux transporter periplasmic adaptor subunit [K03585]
  DR864_03065: AcrB/AcrD/AcrF family protein [K18138]
  DR864_04815: AcrB/AcrD/AcrF family protein [K18138]
  DR864_09290: AcrB/AcrD/AcrF family protein [K18138]
  DR864_10900: AcrB/AcrD/AcrF family protein [K18138]
  DR864_11710: hydrophobe/amphiphile efflux-1 family RND transporter [K18138]
  DR864_13615: hydrophobe/amphiphile efflux-1 family RND transporter [K18138]
  DR864_17870: hydrophobe/amphiphile efflux-1 family RND transporter [K18138]
  DR864_21985: AcrB/AcrD/AcrF family protein [K18138]
  DR864_25555: AcrB/AcrD/AcrF family protein [K18138]
  DR864_11715: TolC family protein [K18139]
  DR864_17875: TolC family protein [K18139]
  DR864_02540: transporter [K12340]
  DR864_03055: TolC family protein [K12340]
  DR864_04820: hypothetical protein [K12340]
  DR864_09350: TolC family protein [K12340]
  DR864_10255: TolC family protein [K12340]
  DR864_10890: transporter [K12340]
  DR864_13605: TolC family protein [K12340]
  DR864_13980: TolC family protein [K12340]
  DR864_14900: hypothetical protein [K12340]
  DR864_17010: TolC family protein [K12340]
  DR864_18915: TolC family protein [K12340]
  DR864_19530: TolC family protein [K12340]
  DR864_21990: TolC family protein [K12340]
  DR864_02730: penicillin-binding protein [K05366; EC 2.4.99.28, 3.4.16.4]
  DR864_05320: penicillin-binding protein [K05366; EC 2.4.99.28, 3.4.16.4]
  DR864_00715: peptidoglycan glycosyltransferase [K05515; EC 3.4.16.4]
  DR864_08610: peptidoglycan glycosyltransferase [K03587; EC 3.4.16.4]
  bla (DR864_02885): subclass B1 metallo-beta-lactamase [K17837; EC 3.5.2.6]

Modules complete in this genome:
  beta-Lactam resistance, Bla system (M00627)
